Organism: Marinobacter excellens LAMA 842. Proteins placed by automatic annotation (unreviewed entries).

Sub-pathway: UDP from UMP (UMPK route)
Step 1 of 1: UMP kinase (EC 2.7.4.22). Genes: pyrH (J122_3667, A0A137S364)
  UMP + ATP = UDP + ADP [RHEA:24400]

Sub-pathway: CTP from UDP
Step 2 of 2: CTP synthase (glutamine hydrolyzing) (EC 6.3.4.2). Genes: pyrG (J122_2689, A0A137S831)
  UTP + L-glutamine + ATP + H2O = CTP + L-glutamate + ADP + phosphate + 2 H(+) [RHEA:26426]
  UTP + NH4(+) + ATP = CTP + ADP + phosphate + 2 H(+) [RHEA:16597]
  L-glutamine + H2O = L-glutamate + NH4(+) [RHEA:15889]

Pathway: CTP biosynthesis via de novo pathway (pyrimidine metabolism) in Marinobacter excellens LAMA 842.
